Aromatic Acid Breakdown in Propionicicella superfundia DSM 22317
Subsystem of EMBL GEMs Propionicicella superfundia DSM 22317, a genome-scale metabolic model of Propionicicella superfundia DSM 22317. It holds 3 reactions and 5 genes.
The model file names no subsystems; reactions are grouped by the subsystem or pathway that their identifiers have in BiGG, VMH, KEGG or MetaCyc, so a group may be only a fragment of its pathway.

- H+ [periplasm] + 3 Hydroxyphenylacetic acid [periplasm] → H+ [cytosol] + 3 Hydroxyphenylacetic acid [cytosol]. HPA permease, encoded by WP_036923639.1 or WP_084635051.1.
- H+ + NADH + O2 + 3 Hydroxyphenylacetic acid → H2O + NAD+ + 3-4-Dihydroxyphenylacetate in the cytosol. HPA monooxygenase (EC 1.14.14.9), encoded by WP_028707765.1 and WP_084634654.1.
- Phenylacetic acid [extracellular space] ⇌ Phenylacetic acid [periplasm]. Phenylacetic acid transport via outer membrane porin, encoded by WP_028707666.1.

Genes: WP_036923639.1, WP_084635051.1, WP_028707765.1, WP_084634654.1, WP_028707666.1